Mycobactin biosynthesis in Kitasatospora gansuensis

Class: Siderophore biosynthesis. Proteins placed by automatic annotation (unreviewed entries).

Other members. Genes: F4556_002090 (A0A7W7S9U7)
